EMBL GEMs Aminobacterium mobile DSM 12262, a genome-scale metabolic model of Aminobacterium mobile DSM 12262: subsystems with one or two reactions
The model file names no subsystems; reactions are grouped by the subsystem or pathway that their identifiers have in BiGG, VMH, KEGG or MetaCyc, so a group may be only a fragment of its pathway.

- H2O + NAD+ + 2-Hydroxy-5-carboxymethylmuconate-Semialdehyde => 2 H+ + NADH + 5-Carboxymethyl-2-hydroxymuconate in the cytosol. 4 carboxy 2 hydroxymuconate 6 semialdehyde dehydrogenase (EC 1.2.1.60), no gene assigned.
- H+ + 5-Carboxy-2-oxohept-3-enedioate => CO2 + 2-Hydroxyhepta-2-4-dienedioate in the cytosol. 5 carboxy 2 oxohept 3 enedioate decarboxylation, no gene assigned.
Subsystem: Tyrosine metabolism

- N-Acetyl-D-glucosamine 6-phosphate <=> N-Acetyl-D-glucosamine 1-phosphate in the cytosol. Phosphoacetylglucosamine mutase (EC 5.4.2.3), encoded by WP_024822442.1.
Subsystem: Aminosugars metabolism

- CoA + NAD+ + R Acetoin => Acetaldehyde + Acetyl-CoA + H+ + NADH in the cytosol. Acetoin dehydrogenase, encoded by WP_024821624.1 and WP_024821625.1 and WP_051461089.1 and WP_084043846.1.
Subsystem: Alternate Carbon, Butanediol Metabolism

- DAMP + DATP <=> 2 DADP in the cytosol. Adenylate kinase (d form), encoded by WP_024822549.1.
Subsystem: Nucleotides

- 5-amino-1-(5-phospho-D-ribosyl)imidazole + CO2 <=> 5-amino-1-(5-phospho-D-ribosyl)imidazole-4-carboxylate + H+ in the cytosol. Phosphoribosylaminoimidazole carboxylase (EC 4.1.1.21), encoded by WP_024822093.1.
Subsystem: IMP Biosynthesis

- H2O + NAD+ + Indole 3 acetaldehyde => 2 H+ + NADH + Indole 3 acetate in the cytosol. Aldehyde dehydrogenase (indole-3-acetaldehyde, NAD) (EC 1.2.1.3), no gene assigned.
- 2-Oxoglutarate + L-Tryptophan <=> L-Glutamate + Indolepyruvate in the cytosol. Tryptophan transaminase (EC 2.6.1.27), encoded by WP_024821548.1 or WP_024822977.1.
Subsystem: Tryptophan metabolism

- Allantoin [extracellular space] + H+ [extracellular space] <=> Allantoin [cytosol] + H+ [cytosol]. Allantoin transport in via proton symport, no gene assigned.
Subsystem: Purine metabolism

- Adenosine 5'-phosphosulfate + Reduced thioredoxin => AMP + 2 H+ + Sulfite + Oxidized thioredoxin in the cytosol. Adenosine 5'-phosphosulfate reductase; (EC 1.8.4.10), no gene assigned.
- 2 Reduced glutathione + Thiosulfate <=> Oxidized glutathione + Hydrogen sulfide + Sulfite in the cytosol. Thiosulfate Reductase (EC 2.8.1.3), no gene assigned.
Subsystem: Sulfur metabolism

- ATP + CoA + 4 H+ + Benzoate => AMP + Diphosphate + Benzoyl-CoA in the cytosol. Benzoate CoA ligase (EC 6.2.1.25), no gene assigned.
- CoA + 4 H+ + O-Succinylbenzoyl-CoA <=> Succinyl-CoA + Benzoyl-CoA in the cytosol. Benzoylsuccinyl-CoA thiolase, no gene assigned.
Subsystem: Aromatic Compound degradation

- ATP [cytosol] + H2O [cytosol] + Calcium [extracellular space] => ADP [cytosol] + Calcium [cytosol] + H+ [cytosol] + Phosphate [cytosol]. Calcium transport via ABC system (EC 3.6.3.8), encoded by WP_084043910.1.
- H+ + NADPH + Oxidized thioredoxin => NADP+ + Reduced thioredoxin in the cytosol. Thioredoxin reductase (NADPH) (EC 1.8.1.9), encoded by WP_024821592.1 or WP_024822378.1 or WP_024822456.1.
Subsystem: Oxidative Phosphorylation

- H+ [extracellular space] + Chorismate [extracellular space] <=> Chorismate [cytosol] + H+ [cytosol]. Chorismate transport inout via proton symport, no gene assigned.
Subsystem: Secondary transporters

- Dihydroneopterin => Glycolaldehyde + 2 Amino 4 hydroxy 6 hydroxymethyl 7 8 dihydropteridine in the cytosol. Dihydroneopterin aldolase, no gene assigned.
- Chorismate + Ammonium => 4-amino-4-deoxychorismate + H2O in the cytosol. PABB (EC 2.6.1.85), no gene assigned.
Subsystem: Folate biosynthesis

- GTP + 3 H2O => Formate + 2 H+ + Diphosphate + 2 5 Diamino 6 hydroxy 4 5 phosphoribosylamino pyrimidine in the cytosol. GTP cyclohydrolase II, encoded by WP_024822213.1.
- H+ + H2O + 2 5 Diamino 6 hydroxy 4 5 phosphoribosylamino pyrimidine => 5-Amino-6-(5'-phosphoribosylamino)uracil + Ammonium in the cytosol. Diaminohydroxyphosphoribosylaminopyrimidine deaminase, encoded by WP_024822211.1.
Subsystem: Riboflavin metabolism

- H+ + NADH + 6,7-Dihydrobiopterin => NAD+ + Tetrahydrobiopterin in the cytosol. 6,7-dihydropteridine reductase (EC 1.5.1.34), encoded by WP_024822946.1.
Subsystem: Tetrahydrobiopterin

- 2-Oxoglutarate + D-Lysine <=> D-Glutamate + 6-Amino-2-oxohexanoate in the cytosol. D Lysine2 oxoglutarate aminotransferase, no gene assigned.
- Pyruvate + D-Lysine <=> D-Alanine + 6-Amino-2-oxohexanoate in the cytosol. D Lysinepyruvate aminotransferase, no gene assigned.
Subsystem: Lysine metabolism

- ATP + CoA + Tetradecanoate (n-C14:0) => AMP + Diphosphate + Tetradecanoyl-CoA (n-C14:0CoA) in the cytosol. Fatty acid  CoA ligase  tetradecanoate, encoded by WP_024822965.1.
Subsystem: Fatty Acid Degradation

- O2 + Ethanesulfonate + Flavin mononucleotide reduced => Acetaldehyde + FMN + H+ + H2O + Sulfite in the cytosol. FMN dependent monooxygenase  ethanesulfonate, no gene assigned.
Subsystem: Phosphate and sulfur

- FMN + H+ + NADPH => NADP+ + Flavin mononucleotide reduced in the cytosol. FMN reductase  NADPH dependent, encoded by WP_024822915.1.
Subsystem: Membrane bioenergetics

- Glycine + H+ + Lipoylprotein => CO2 + S Aminomethyldihydrolipoylprotein in the cytosol. Glycine-cleavage complex (EC 1.4.4.2), encoded by (WP_024821456.1 and WP_024821638.1) or (WP_024821625.1 and WP_024821638.1 and WP_024821639.1 and WP_024821640.1).
Subsystem: Glycine, serine and threonine metabolism

- 5,6,7,8-Tetrahydrofolate + S Aminomethyldihydrolipoylprotein => 5,10-Methylenetetrahydrofolate + Ammonium + Dihydrolipolprotein in the cytosol. Glycine cleavage complex (EC 2.1.2.10), encoded by WP_024821641.1 or (WP_024821640.1 and WP_024821641.1).
Subsystem: One carbon pool by folate

- H2O + Tryptophanyl-beta-D-glucuronide => D-Glucuronate + H+ + L-Tryptophan in the cytosol. Beta-glucuronidase (tryptophanyl), no gene assigned.
- L-Tryptophan + UDP-D-glucuronate <=> UDP + Tryptophanyl-beta-D-glucuronide in the cytosol. Glucuronosyltransferase (tryptophanyl), no gene assigned.
Subsystem: Galactose metabolism

- ATP + L-Glutamate + Ammonium => ADP + L-Glutamine + H+ + Phosphate in the cytosol. Glutamine synthetase (EC 6.3.1.2), encoded by WP_024821848.1.
- L-Glutamate + H2O + NAD+ => 2-Oxoglutarate + H+ + NADH + Ammonium in the cytosol. Glutamate dehydrogenase  NAD (EC 1.4.1.4), encoded by WP_024822968.1.
Subsystem: Glutamate metabolism

- Glyoxylate + H+ + NADH => Glycolate + NAD+ in the cytosol. Glycolate dehydrogenase (NAD) (EC 1.1.1.79), encoded by WP_034326275.1.
- Glyoxylate + H+ + NADPH => Glycolate + NADP+ in the cytosol. Glycolate dehydrogenase (NADP) (EC 1.1.1.79), encoded by WP_034326275.1.
Subsystem: Glyoxylate Metabolism

- Glycolate + O2 => Glyoxylate + Hydrogen peroxide in the cytosol. Glycolate oxidase (EC 1.1.3.15), no gene assigned.
- Glyoxylate + L-Serine <=> Glycine + Hydroxypyruvate in the cytosol. Serine-glyoxilate aminotransferase (EC 2.6.1.45), encoded by WP_024821365.1.
Subsystem: Glyoxylate and dicarboxylate metabolism

- H2O + (R)-S-Lactoylglutathione => Reduced glutathione + H+ + D-Lactate in the cytosol. Hydroxyacylglutathione hydrolase (EC 3.1.2.6), encoded by WP_024822597.1.
- Dihydroxyacetone phosphate => Methylglyoxal + Phosphate in the cytosol. Methylglyoxal synthase (EC 4.2.3.3), spontaneous (no gene).
Subsystem: Methylglyoxal Metabolism

- (R)-S-Lactoylglutathione <=> Reduced glutathione + Methylglyoxal in the cytosol. Glyoxalase I; Ni-dependent (EC 4.4.1.5), no gene assigned.
Subsystem: Calvin cycle/Pentose phosphate pathway

- 2 H+ + NADH + Hydroxylamine => H2O + NAD+ + Ammonium in the cytosol. Hydroxylamine reductase (EC 1.7.99.1), encoded by WP_024822752.1.
- Nitrate + Reduced thioredoxin => H2O + Nitrite + Oxidized thioredoxin in the cytosol. NTRARz, encoded by WP_024821589.1.
Subsystem: Nitrite metabolism

- H+ [extracellular space] + Isocitrate [extracellular space] <=> H+ [cytosol] + Isocitrate [cytosol]. Isocitrate transport inout via proton symport, no gene assigned.
Subsystem: ICIT transport

- Potassium [cytosol] + H+ [extracellular space] => H+ [cytosol] + Potassium [extracellular space]. Potassium transport out via proton antiport, encoded by WP_024821975.1 or WP_024821978.1 or WP_024821980.1 or WP_034326581.1.
Subsystem: Channel-type facilitator

- H2O + Maltose => 2 D-Glucose in the cytosol. Alpha glucosidase (EC 3.2.1.20), encoded by WP_024822894.1.
Subsystem: Starch and sucrose metabolism

- GTP + H+ + D-Mannose 1-phosphate => GDP-D-mannose + Diphosphate in the cytosol. Mannose 1 phosphate guanylyltransferase (EC 2.7.7.13), encoded by WP_034326254.1.
Subsystem: Fructose and mannose metabolism

- H+ + NADPH + 0.5 O2 => H2O + NADP+ in the cytosol. Mehler reaction (EC 1.6.3.2), encoded by WP_024821235.1.
Subsystem: Photosynthesis

- D-Glucose 6-phosphate => 1D-myo-Inositol 1-phosphate in the cytosol. Myo Inositol 1 phosphate synthase (EC 5.5.1.4), no gene assigned.
Subsystem: Inositol phosphate metabolism

- CoA + Malonate semialdehyde + NAD+ => Acetyl-CoA + CO2 + NADH in the cytosol. Methylmalonate-semialdehyde dehydrogenase (malonic semialdehyde) (EC 1.2.1.27), no gene assigned.
Subsystem: Inositol Metabolism

- H+ + Nicotinate + 5-Phospho-alpha-D-ribose 1-diphosphate => Nicotinate D-ribonucleotide + Diphosphate in the cytosol. NAPRTase (EC 2.4.2.11), encoded by WP_024823050.1.
Subsystem: Nicotinate and nicotinamide metabolism

- ATP + H2O => ADP + H+ + Phosphate in the cytosol. Nucleoside-triphosphatase (ATP) (EC 3.6.4.9), encoded by WP_024821820.1 or WP_024822973.1.
- ATP + H2O => ADP + H+ + Phosphate in the cytosol. ATP maintenance requirement (EC 3.6.1.15, 3.6.1.3, 3.6.1.5), spontaneous (no gene).
Subsystem: Biomass and maintenance functions

- 5 H+ + Nitrite + 2 Ferredoxin (reduced form 4:2) => H2O + 2 Ferredoxin (oxidized form 4:2) + Hydroxylamine in the cytosol. Nitrite Reductase (hydroxylamine forming), no gene assigned.
Subsystem: Nitrate Reduction Pathway

- O2 + L-Phenylalanine + Tetrahydrobiopterin => H2O + L-Tyrosine + 6,7-Dihydrobiopterin in the cytosol. L-Phenylalanine,tetrahydrobiopterin:oxygen oxidoreductase (4-hydroxylating) Phenylalanine, tyrosine and tryptophan biosynthesis EC:1.14.16.1, no gene assigned.
Subsystem: Homogentisate Pathway

- D-Fructose 6-phosphate + UDPglucose => H+ + Sucrose 6-phosphate + UDP in the cytosol. Sucrose phosphate synthase (EC 2.4.1.14), encoded by WP_024821479.1.
Subsystem: Glycogen and sucrose metabolism

- Pyruvate + L-Serine <=> L-Alanine + Hydroxypyruvate in the cytosol. Serine-pyruvate aminotransferase (EC 2.6.1.51), encoded by WP_024821365.1.
Subsystem: Alanine, aspartate and glutamate metabolism

- H+ + NADPH + Succinyl-CoA <=> CoA + NADP+ + Succinic semialdehyde in the cytosol. Succinyl-coA reductase (NADPH) (EC 1.2.1.76), no gene assigned.
Subsystem: Oxidoreduction of electron transfer metabolites

- ATP [cytosol] + H2O [cytosol] + Succinate [extracellular space] => ADP [cytosol] + H+ [cytosol] + Phosphate [cytosol] + Succinate [cytosol]. Succinate transport via ABC system, encoded by WP_024821167.1.
Subsystem: SUCC transport

- DTDP-L-rhamnose + NADP+ <=> DTDP-4-dehydro-6-deoxy-L-mannose + H+ + NADPH in the cytosol. DTDP-4-dehydrorhamnose reductase (EC 1.1.1.133), no gene assigned.
Subsystem: Lipopolysaccharide biosynthesis

- L-Allo-threonine => Acetaldehyde + Glycine in the cytosol. L-allo-Threonine Aldolase (EC 4.1.2.5), encoded by WP_024823057.1.
- L-Threonine => Acetaldehyde + Glycine in the cytosol. Threonine aldolase (EC 4.1.2.5), encoded by WP_024821291.1 or WP_024823057.1.
Subsystem: Glycine, serine, alanine, and threonine metabolism

- ATP [cytosol] + H2O [cytosol] + L-Threonine [extracellular space] => ADP [cytosol] + H+ [cytosol] + Phosphate [cytosol] + L-Threonine [cytosol]. L-threonine transport via ABC system, encoded by WP_024821829.1 and WP_024821830.1 and WP_024821831.1 and WP_024821832.1 and WP_024821833.1.
Subsystem: ATP-driven transport

- H2O + Thiamin => 4-Amino-5-hydroxymethyl-2-methylpyrimidine + 4-Methyl-5-(2-hydroxyethyl)-thiazole + H+ in the cytosol. Thiaminase (EC 3.5.99.2), no gene assigned.
Subsystem: Thiamine metabolism

- H2O + UDP-N-acetyl-D-glucosamine => N-Acetyl-D-mannosamine + H+ + UDP in the cytosol. UDP-N-acetyl-D-glucosamine 2-epimerase (Hydrolysis) (EC 5.1.3.7), encoded by WP_024821480.1 or WP_024822295.1.
Subsystem: Aminosugar metabolism